# beta-Lactam resistance - Rickettsia australis
KEGG pathway rau01501
Organism: Rickettsia australis (Prokaryotes > Bacteria > Alphaproteobacteria > Rickettsia)
Projected from a reference pathway through KEGG orthologs, so not all of it need apply to this organism.
Class: Human Diseases > Drug resistance: antimicrobial

Interactions and regulation (reference wiring, genes placed by orthology)
* beta-Lactam antibiotics inhibits MC5_01610 [mrcA], MC5_03665 [mrdA], MC5_03655 [ftsI] and MC5_06445 [tolC].
* beta-Lactam antibiotics indirectly activates MC5_05160 [ampG]/MC5_04060 [ampG].

Genes
* MC5_05160: AmpG protein [K08218]
* MC5_04060: AmpG-related permease [K08218]
* MC5_06445: outer membrane protein tolC precursor [K12340]
* MC5_01610: 1A family penicillin-binding protein [K05366; EC 2.4.99.28, 3.4.16.4]
* MC5_03665: penicillin-binding protein [K05515; EC 3.4.16.4]
* MC5_03655: penicillin-binding protein [K03587; EC 3.4.16.4]
